Protein homeostasis > ubiquitin-proteasome system > ubiquitin-fold protein conjugation > UFM conjugation > UFM-ligase E3 protein
Davidia involucrata, MapMan bin assignment (PLAZA 5.0)

Identifier: 19.2.2.6.4
Parent bin: Protein homeostasis > ubiquitin-proteasome system > ubiquitin-fold protein conjugation > UFM conjugation

Genes assigned to this bin (1):
- Dinv26284
